Pathway: Amino sugar and nucleotide sugar metabolism - Lichenihabitans sp. PAMC28606
KEGG pathway liz00520
Organism: Lichenihabitans sp. PAMC28606 (Prokaryotes > Bacteria > Alphaproteobacteria > Lichenihabitans)
Derived from the reference map by orthology, which does not show that the pathway is active here.
Class: Metabolism > Glycan biosynthesis and metabolism

## UDP-MurNAc biosynthesis, Fru-6P => UDP-MurNAc (module M00995, complete in this genome)
1. D-Fructose 6-phosphate => D-Glucosamine 6-phosphate. L-Glutamine + D-Fructose 6-phosphate <=> L-Glutamate + D-Glucosamine 6-phosphate (R00768, EC 2.6.1.16). Catalysed by glutamine---fructose-6-phosphate transaminase (isomerizing): LGH83_12415, LGH83_02870, glmS (LGH83_03690).
2. D-Glucosamine 6-phosphate <=> alpha-D-Glucosamine 1-phosphate. alpha-D-Glucosamine 1-phosphate <=> D-Glucosamine 6-phosphate (R02060, EC 5.4.2.10). Catalysed by phosphoglucosamine mutase: glmM (LGH83_09380).
3. alpha-D-Glucosamine 1-phosphate => N-Acetyl-alpha-D-glucosamine 1-phosphate. Acetyl-CoA + alpha-D-Glucosamine 1-phosphate <=> CoA + N-Acetyl-alpha-D-glucosamine 1-phosphate (R05332, EC 2.3.1.157). Catalysed by bifunctional UDP-N-acetylglucosamine pyrophosphorylase / glucosamine-1-phosphate N-acetyltransferase: glmU (LGH83_03695).
4. N-Acetyl-alpha-D-glucosamine 1-phosphate => UDP-N-acetyl-alpha-D-glucosamine. UTP + N-Acetyl-alpha-D-glucosamine 1-phosphate <=> Diphosphate + UDP-N-acetyl-alpha-D-glucosamine (R00416, EC 2.7.7.23). Catalysed by bifunctional UDP-N-acetylglucosamine pyrophosphorylase / glucosamine-1-phosphate N-acetyltransferase: glmU.
5. UDP-N-acetyl-alpha-D-glucosamine => UDP-N-acetyl-3-(1-carboxyvinyl)-D-glucosamine. Phosphoenolpyruvate + UDP-N-acetyl-alpha-D-glucosamine <=> UDP-N-acetyl-3-(1-carboxyvinyl)-D-glucosamine + Orthophosphate (R00660, EC 2.5.1.7). Catalysed by UDP-N-acetylglucosamine 1-carboxyvinyltransferase: murA (LGH83_15120).
6. UDP-N-acetyl-3-(1-carboxyvinyl)-D-glucosamine => UDP-N-acetylmuramate. UDP-N-acetylmuramate + NAD+ <=> UDP-N-acetyl-3-(1-carboxyvinyl)-D-glucosamine + NADH + H+ (R03191, EC 1.3.1.98). Catalysed by UDP-N-acetylmuramate dehydrogenase: murB (LGH83_00545). Alternatively: UDP-N-acetylmuramate + NADP+ <=> UDP-N-acetyl-3-(1-carboxyvinyl)-D-glucosamine + NADPH + H+ (R03192, EC 1.3.1.98). Catalysed by UDP-N-acetylmuramate dehydrogenase: murB.

## UDP-Glc biosynthesis, Glc => UDP-Glc (module M00549, complete in this genome)
1. alpha-D-Glucose => alpha-D-Glucose 6-phosphate. ATP + alpha-D-Glucose <=> ADP + alpha-D-Glucose 6-phosphate (R01786, EC 2.7.1.2). Catalysed by glucokinase: LGH83_09100; glucokinase: LGH83_14780. Alternatively: Polyphosphate + alpha-D-Glucose <=> Polyphosphate + alpha-D-Glucose 6-phosphate (R02189, EC 2.7.1.63). Catalysed by polyphosphate glucokinase: LGH83_06020.
2. alpha-D-Glucose 6-phosphate <=> D-Glucose 1-phosphate. D-Glucose 1-phosphate <=> alpha-D-Glucose 6-phosphate (R00959, EC 5.4.2.2). Catalysed by phosphoglucomutase: LGH83_12895; phosphomannomutase / phosphoglucomutase: LGH83_01055.
3. D-Glucose 1-phosphate <=> UDP-glucose. UTP + D-Glucose 1-phosphate <=> Diphosphate + UDP-glucose (R00289, EC 2.7.7.9). Catalysed by UTP--glucose-1-phosphate uridylyltransferase: galU (LGH83_18925).

## GDP-Man biosynthesis, Fru-6P => GDP-Man (module M01000, complete in this genome)
1. D-Fructose 6-phosphate <=> D-Mannose 6-phosphate. D-Mannose 6-phosphate <=> D-Fructose 6-phosphate (R00772, EC 5.3.1.8). Catalysed by mannose-1-phosphate guanylyltransferase / mannose-6-phosphate isomerase: LGH83_01050.
2. D-Mannose 6-phosphate <=> D-Mannose 1-phosphate (R01818, EC 5.4.2.8). Catalysed by phosphomannomutase / phosphoglucomutase: LGH83_01055.
3. D-Mannose 1-phosphate <=> GDP-mannose. GTP + D-Mannose 1-phosphate <=> Diphosphate + GDP-mannose (R00885, EC 2.7.7.13). Catalysed by mannose-1-phosphate guanylyltransferase / mannose-6-phosphate isomerase: LGH83_01050.

## UDP-GlcA/GalA biosynthesis, UDP-Glc => UDP-GlcA => UDP-GalA (module M00999, complete in this genome)
1. UDP-glucose => UDP-glucuronate. UDP-glucose + H2O + 2 NAD+ <=> UDP-glucuronate + 2 NADH + 2 H+ (R00286, EC 1.1.1.22). Catalysed by UDPglucose 6-dehydrogenase: LGH83_14665, LGH83_05885.
2. UDP-glucuronate <=> UDP-D-galacturonate (R01385, EC 5.1.3.6). Catalysed by UDP-glucuronate 4-epimerase: LGH83_05915.

## UDP-Galf biosynthesis, UDP-Glc => UDP-Galf (module M01004, complete in this genome)
1. UDP-glucose <=> UDP-alpha-D-galactose (R00291, EC 5.1.3.2). Catalysed by UDP-glucose 4-epimerase: LGH83_14275, galE (LGH83_18930).
2. UDP-alpha-D-galactose <=> UDP-alpha-D-galactofuranose (R00505, EC 5.4.99.9). Catalysed by UDP-galactopyranose mutase: glf (LGH83_17945).

## UDP-MurNAc biosynthesis, anhMurNAc => UDP-MurNAc (module M00996, partly present)
1. 1,6-Anhydro-N-acetyl-beta-muramate => N-Acetylmuramic acid 6-phosphate. ATP + 1,6-Anhydro-N-acetyl-beta-muramate + H2O <=> ADP + N-Acetylmuramic acid 6-phosphate (R12755, EC 2.7.1.170). Catalysed by anhydro-N-acetylmuramic acid kinase: LGH83_03390.
2. N-Acetylmuramic acid 6-phosphate => N-Acetylmuramate. Reaction R11785. No gene is listed for this step.
3. N-Acetylmuramate => N-Acetylmuramic acid alpha-1-phosphate. N-Acetylmuramate + ATP <=> N-Acetylmuramic acid alpha-1-phosphate + ADP (R11024, EC 2.7.1.221). Catalysed by N-acetylmuramate 1-kinase: tsaE (LGH83_07535).
4. N-Acetylmuramic acid alpha-1-phosphate => UDP-N-acetylmuramate. N-Acetylmuramic acid alpha-1-phosphate + UTP <=> UDP-N-acetylmuramate + Diphosphate (R11025, EC 2.7.7.99). Catalysed by N-acetyl-alpha-D-muramate 1-phosphate uridylyltransferase: LGH83_07540.

## Further reactions
  UDP-glucuronate => UDP-D-xylose. UDP-glucuronate <=> UDP-D-xylose + CO2 (R01384, EC 4.1.1.35). Catalysed by UDP-glucuronate decarboxylase: LGH83_12810, LGH83_14720.
  N-Acetyl-D-glucosamine 6-phosphate => D-Glucosamine 6-phosphate. N-Acetyl-D-glucosamine 6-phosphate + H2O <=> D-Glucosamine 6-phosphate + Acetate (R02059, EC 3.5.1.25). Catalysed by N-acetylglucosamine-6-phosphate deacetylase: nagA (LGH83_02875).
  N-Acetyl-D-glucosamine => N-Acetyl-alpha-D-glucosamine 1-phosphate. N-Acetyl-D-glucosamine + ATP <=> N-Acetyl-alpha-D-glucosamine 1-phosphate + ADP (R08968, EC 2.7.1.162, 2.7.1.-). Catalysed by N-acetylmuramate 1-kinase: tsaE.
  D-Glucosamine => D-Glucosamine 6-phosphate. ATP + D-Glucosamine <=> ADP + D-Glucosamine 6-phosphate (R01961, EC 2.7.1.8). Catalysed by glucosamine kinase: LGH83_02860.
  Chitobiose => N-Acetyl-D-glucosamine. Chitobiose + H2O <=> 2 N-Acetyl-D-glucosamine (R00022, EC 3.2.1.52). Catalysed by beta-N-acetylhexosaminidase: nagZ (LGH83_02925).
  alpha-D-Glucose 6-phosphate <=> beta-D-Fructose 6-phosphate (R02740, EC 5.3.1.9). Catalysed by glucose-6-phosphate isomerase: pgi (LGH83_06895).
  alpha-D-Glucose 6-phosphate <=> D-Fructose 6-phosphate (R13199, EC 5.3.1.9). Catalysed by glucose-6-phosphate isomerase: pgi.
  D-Glucose 1-phosphate <=> ADP-glucose. ATP + D-Glucose 1-phosphate <=> Diphosphate + ADP-glucose (R00948, EC 2.7.7.27). Catalysed by glucose-1-phosphate adenylyltransferase: glgC (LGH83_12905).
  UDP-L-arabinose <=> UDP-L-arabinofuranose (R09009, EC 5.4.99.9). Catalysed by UDP-galactopyranose mutase: glf.
  D-Mannose => D-Mannose 6-phosphate. Protein N(pi)-phospho-L-histidine + D-Mannose <=> Protein histidine + D-Mannose 6-phosphate (R02630, EC 2.7.1.191). Catalysed by mannose PTS system EIIA component: LGH83_09500.
  GDP-L-fucose <=> GDP-4-dehydro-6-deoxy-D-mannose. GDP-L-fucose + NADP+ <=> GDP-4-dehydro-6-deoxy-D-mannose + NADPH + H+ (R05692, EC 1.1.1.271). Catalysed by GDP-L-fucose synthase: LGH83_14675.
  D-Fructose => D-Fructose 6-phosphate. ATP + D-Fructose <=> ADP + D-Fructose 6-phosphate (R00760, EC 2.7.1.4). Catalysed by fructokinase: LGH83_07050.

## Other genes on the map
  LGH83_05810: nucleotide sugar dehydrogenase [K13015; EC 1.1.1.136]
  LGH83_12840: SDR family NAD(P)-dependent oxidoreductase [K12454; EC 5.1.3.10]

## Modules complete in this genome
  UDP-Glc biosynthesis, Glc => UDP-Glc (M00549)
  UDP-GlcNAc biosynthesis, prokaryotes, Fru-6P => UDP-GlcNAc (M00909)
  UDP-MurNAc biosynthesis, Fru-6P => UDP-MurNAc (M00995)
  UDP-GlcA/GalA biosynthesis, UDP-Glc => UDP-GlcA => UDP-GalA (M00999)
  UDP-Galf biosynthesis, UDP-Glc => UDP-Galf (M01004)
  GDP-Man biosynthesis, Fru-6P => GDP-Man (M01000)
